Organism: Coprinopsis marcescibilis. Proteins placed by automatic annotation (unreviewed entries).

Sub-pathway: L-glutamate from 2-oxoglutarate and L-glutamine (NAD(+) route)
Step 1 of 1: glutamate synthase (NADH) (EC 1.4.1.14). Genes: FA15DRAFT_663068 (A0A5C3LAH6)
  2 L-glutamate + NAD(+) = L-glutamine + 2-oxoglutarate + NADH + H(+) [RHEA:13753]

Pathway: L-glutamate biosynthesis via GLT pathway (amino-acid biosynthesis) in Coprinopsis marcescibilis.
